Riboflavin biosynthesis in Brucella thiophenivorans

Class: Cofactor biosynthesis. Proteins placed by automatic annotation (unreviewed entries).

Sub-pathway: 2-hydroxy-3-oxobutyl phosphate from D-ribulose 5-phosphate
Step 1 of 1: 3,4-dihydroxy-2-butanone-4-phosphate synthase (EC 4.1.99.12). Genes: ribB (CEV31_1687, A0A256G0S8)
  D-ribulose 5-phosphate = (2S)-2-hydroxy-3-oxobutyl phosphate + formate + H(+) [RHEA:18457]

Sub-pathway: 5-amino-6-(D-ribitylamino)uracil from GTP
Step 2 of 4: diaminohydroxyphosphoribosylaminopyrimidine deaminase (EC 3.5.4.26); 5-amino-6-(5-phosphoribosylamino)uracil reductase (EC 1.1.1.193). Genes: ribD (CEV31_2148, A0A256FWK5)
  2,5-diamino-6-hydroxy-4-(5-phosphoribosylamino)-pyrimidine + H2O + H(+) = 5-amino-6-(5-phospho-D-ribosylamino)uracil + NH4(+) [RHEA:21868]
  5-amino-6-(5-phospho-D-ribitylamino)uracil + NADP(+) = 5-amino-6-(5-phospho-D-ribosylamino)uracil + NADPH + H(+) [RHEA:17845]

Sub-pathway: riboflavin from 2-hydroxy-3-oxobutyl phosphate and 5-amino-6-(D-ribitylamino)uracil
Step 1 of 2: 6,7-dimethyl-8-ribityllumazine synthase (EC 2.5.1.78). Genes: ribH (CEV31_2150, A0A256FVG0), ribH2 (CEV31_1998, A0A256FXE8)
  (2S)-2-hydroxy-3-oxobutyl phosphate + 5-amino-6-(D-ribitylamino)uracil = 6,7-dimethyl-8-(1-D-ribityl)lumazine + phosphate + 2 H2O + H(+) [RHEA:26152]
